L-proline biosynthesis in Methyloceanibacter caenitepidi

Class: Amino-acid biosynthesis. Proteins placed by automatic annotation (unreviewed entries).

Sub-pathway: L-glutamate 5-semialdehyde from L-glutamate
Step 1 of 2: glutamate 5-kinase (EC 2.7.2.11). Genes: proB (GL4_0126, A0A0A8JZ26)
  L-glutamate + ATP = L-glutamyl 5-phosphate + ADP [RHEA:14877]
Step 2 of 2: glutamate-5-semialdehyde dehydrogenase (EC 1.2.1.41). Genes: proA (GL4_0125, A0A0A8JYU3)
  L-glutamate 5-semialdehyde + phosphate + NADP(+) = L-glutamyl 5-phosphate + NADPH + H(+) [RHEA:19541]

Sub-pathway: L-proline from L-glutamate 5-semialdehyde
Step 1 of 1: pyrroline-5-carboxylate reductase (EC 1.5.1.2). Genes: proC (GL4_2693, A0A0A8K6G1)
  L-proline + NADP(+) = (S)-1-pyrroline-5-carboxylate + NADPH + 2 H(+) [RHEA:14109]
  L-proline + NAD(+) = (S)-1-pyrroline-5-carboxylate + NADH + 2 H(+) [RHEA:14105]
